Complex: Predicted complex ADCY9-ALCAM-ATG9A-CD276 and others
Organism: Homo sapiens
Complex Portal accession: CPX-19313

Components:
1. LGALS8 (Galectin-8, UniProt O00214)
2. ADCY9 (Adenylate cyclase type 9, UniProt O60503)
3. CD63 (CD63 antigen, UniProt P08962)
4. CSF3 (Granulocyte colony-stimulating factor, UniProt P09919)
5. LAMP1 (Lysosome-associated membrane glycoprotein 1, UniProt P11279)
6. ITGA4 (Integrin alpha-4, UniProt P13612)
7. ITGA2 (Integrin alpha-2, UniProt P17301)
8. LGALS3 (Galectin-3, UniProt P17931)
9. CD58 (Lymphocyte function-associated antigen 3, UniProt P19256)
10. PTPRG (Receptor-type tyrosine-protein phosphatase gamma, UniProt P23470)
11. ITGA3 (Integrin alpha-3, UniProt P26006)
12. FLT4 (Vascular endothelial growth factor receptor 3, UniProt P35916)
13. SLC26A2 (Sulfate transporter, UniProt P50443)
14. ITGA1 (Integrin alpha-1, UniProt P56199)
15. PTPRJ (Receptor-type tyrosine-protein phosphatase eta, UniProt Q12913)
16. ALCAM (CD166 antigen, UniProt Q13740)
17. NECTIN1 (Nectin-1, UniProt Q15223)
18. SYPL1 (Synaptophysin-like protein 1, UniProt Q16563)
19. CD276 (CD276 antigen, UniProt Q5ZPR3)
20. SIGIRR (Single Ig IL-1-related receptor, UniProt Q6IA17)
21. CSPG4 (Chondroitin sulfate proteoglycan 4, UniProt Q6UVK1)
22. ATG9A (Autophagy-related protein 9A, UniProt Q7Z3C6)
23. SDK1 (Protein sidekick-1, UniProt Q7Z5N4)
24. KIAA0319L (Dyslexia-associated protein KIAA0319-like protein, UniProt Q8IZA0)
25. TRPM4 (Transient receptor potential cation channel subfamily M member 4, UniProt Q8TD43)
26. SLC12A9 (Solute carrier family 12 member 9, UniProt Q9BXP2)
27. KIAA1549 (UPF0606 protein KIAA1549, UniProt Q9HCM3)
28. SLC17A5 (Sialin, UniProt Q9NRA2)
29. PTGFRN (Prostaglandin F2 receptor negative regulator, UniProt Q9P2B2)
30. MRC2 (C-type mannose receptor 2, UniProt Q9UBG0)
31. SLC12A6 (Solute carrier family 12 member 6, UniProt Q9UHW9)
32. LNPEP (Leucyl-cystinyl aminopeptidase, UniProt Q9UIQ6)
33. HEG1 (Protein HEG homolog 1, UniProt Q9ULI3)
34. PROCR (Endothelial protein C receptor, UniProt Q9UNN8)
35. SLC12A4 (Solute carrier family 12 member 4, UniProt Q9UP95)
36. SLC4A7 (Sodium bicarbonate cotransporter 3, UniProt Q9Y6M7)
37. ENPP4 (Bis(5'-adenosyl)-triphosphatase ENPP4, UniProt Q9Y6X5)

hu.MAP: huMAP3_08689.1
Evidence: machine learning method evidence used in automatic assertion (ECO:0008004)